Organism: Dissostichus mawsoni. Proteins placed by automatic annotation (unreviewed entries).

Sub-pathway: IMP from 5-formamido-1-(5-phospho-D-ribosyl)imidazole-4-carboxamide
Step 1 of 1: IMP cyclohydrolase (EC 3.5.4.10); phosphoribosylaminoimidazolecarboxamide formyltransferase (EC 2.1.2.3). Genes: F7725_026487 (A0A7J5X777)
  IMP + H2O = 5-formamido-1-(5-phospho-D-ribosyl)imidazole-4-carboxamide [RHEA:18445]
  (6R)-10-formyltetrahydrofolate + 5-amino-1-(5-phospho-beta-D-ribosyl)imidazole-4-carboxamide = 5-formamido-1-(5-phospho-D-ribosyl)imidazole-4-carboxamide + (6S)-5,6,7,8-tetrahydrofolate [RHEA:22192]
  10-formyldihydrofolate + 5-amino-1-(5-phospho-beta-D-ribosyl)imidazole-4-carboxamide = 5-formamido-1-(5-phospho-D-ribosyl)imidazole-4-carboxamide + 7,8-dihydrofolate [RHEA:59144]

Sub-pathway: N(1)-(5-phospho-D-ribosyl)glycinamide from 5-phospho-alpha-D-ribose 1-diphosphate
Step 1 of 2: amidophosphoribosyltransferase (EC 2.4.2.14). Genes: F7725_027668 (A0A7J5XDM1)
  5-phospho-beta-D-ribosylamine + L-glutamate + diphosphate = 5-phospho-alpha-D-ribose 1-diphosphate + L-glutamine + H2O [RHEA:14905]

Not placed at a step:
Other members. Genes: F7725_027587 (A0A7J5XE87), F7725_027667 (A0A7J5XEH1), F7725_008964 (A0A7J5Z5R6)

Pathway: IMP biosynthesis via de novo pathway (purine metabolism) in Dissostichus mawsoni.
